A KEGG organism pathway
Organism: Streptomyces pactum (Prokaryotes > Bacteria > Actinomycetota > Streptomyces)
Derived from the reference map by orthology, which does not show that the pathway is active here.

Genes:
* B1H29_11900: undecaprenyl-phosphate alpha-N-acetylglucosaminyl 1-phosphate transferase [K02851; EC 2.7.8.33, 2.7.8.35]
* B1H29_17550: undecaprenyl/decaprenyl-phosphate alpha-N-acetylglucosaminyl 1-phosphate transferase [K02851; EC 2.7.8.33, 2.7.8.35]

Name of this pathway: Exopolysaccharide biosynthesis - Streptomyces pactum
KEGG pathway spac00543
Class: Metabolism > Glycan biosynthesis and metabolism
